Organism: Ophiocordyceps unilateralis. Proteins placed by automatic annotation (unreviewed entries).

Sub-pathway: L-kynurenine from L-tryptophan
Step 2 of 2: arylformamidase (EC 3.5.1.9). Genes: XA68_15476 (A0A2A9P8H3), XA68_10419 (A0A2A9PR88)
  N-formyl-L-kynurenine + H2O = L-kynurenine + formate + H(+) [RHEA:13009]

Pathway: L-tryptophan degradation via kynurenine pathway (amino-acid degradation) in Ophiocordyceps unilateralis.
